# Folate biosynthesis - Corynebacterium pseudopelargi
KEGG pathway cpso00790
Organism: Corynebacterium pseudopelargi (Prokaryotes > Bacteria > Actinomycetota > Corynebacterium)
Derived from the reference map by orthology, which does not show that the pathway is active here.
Class: Metabolism > Metabolism of cofactors and vitamins

Tetrahydrofolate biosynthesis, GTP => THF (module M00126, complete in this genome):
1) GTP => Formamidopyrimidine nucleoside triphosphate. GTP + H2O <=> Formamidopyrimidine nucleoside triphosphate (R00428, EC 3.5.4.16). Catalysed by GTP cyclohydrolase IA: folE (CPPEL_01505).
2) Formamidopyrimidine nucleoside triphosphate => 2,5-Diaminopyrimidine nucleoside triphosphate. Formamidopyrimidine nucleoside triphosphate + H2O <=> 2,5-Diaminopyrimidine nucleoside triphosphate + Formate (R05046, EC 3.5.4.16). Catalysed by GTP cyclohydrolase IA: folE.
3) 2,5-Diaminopyrimidine nucleoside triphosphate <=> 2,5-Diamino-6-(5'-triphosphoryl-3',4'-trihydroxy-2'-oxopentyl)-amino-4-oxopyrimidine (R05048, EC 3.5.4.16). Catalysed by GTP cyclohydrolase IA: folE.
4) 2,5-Diamino-6-(5'-triphosphoryl-3',4'-trihydroxy-2'-oxopentyl)-amino-4-oxopyrimidine => 7,8-Dihydroneopterin 3'-triphosphate. 7,8-Dihydroneopterin 3'-triphosphate + H2O <=> 2,5-Diamino-6-(5'-triphosphoryl-3',4'-trihydroxy-2'-oxopentyl)-amino-4-oxopyrimidine (R04639, EC 3.5.4.16). Catalysed by GTP cyclohydrolase IA: folE.
5) 7,8-Dihydroneopterin 3'-triphosphate => Dihydroneopterin phosphate. Reaction R04638. No gene is listed for this step.
6) Dihydroneopterin phosphate => 7,8-Dihydroneopterin. Reaction R04621. No gene is listed for this step.
  Alternative to steps 5-6: 7,8-Dihydroneopterin 3'-triphosphate => 7,8-Dihydroneopterin. 7,8-Dihydroneopterin 3'-triphosphate + 3 H2O <=> 7,8-Dihydroneopterin + 3 Orthophosphate (R04620, EC 3.1.3.1). Catalysed by alkaline phosphatase D: pld (CPPEL_01270).
7) 7,8-Dihydroneopterin => 6-(Hydroxymethyl)-7,8-dihydropterin. 7,8-Dihydroneopterin <=> Glycolaldehyde + 6-(Hydroxymethyl)-7,8-dihydropterin (R03504, EC 4.1.2.25). Catalysed by 7,8-dihydroneopterin aldolase/epimerase/oxygenase: folB (CPPEL_01515).
8) 6-(Hydroxymethyl)-7,8-dihydropterin => 6-Hydroxymethyl-7,8-dihydropterin diphosphate. ATP + 6-(Hydroxymethyl)-7,8-dihydropterin <=> AMP + 6-Hydroxymethyl-7,8-dihydropterin diphosphate (R03503, EC 2.7.6.3). Catalysed by 2-amino-4-hydroxy-6-hydroxymethyldihydropteridine diphosphokinase: folK (CPPEL_01520).
9) From the product of step 7: 6-(Hydroxymethyl)-7,8-dihydropterin => Dihydropteroate. 6-(Hydroxymethyl)-7,8-dihydropterin + 4-Aminobenzoate <=> Dihydropteroate + H2O (R03066, EC 2.5.1.15). Catalysed by dihydropteroate synthase: folP1 (CPPEL_01510), folP2 (CPPEL_07205).
10) From the product of step 8: 6-Hydroxymethyl-7,8-dihydropterin diphosphate => Dihydropteroate. 6-Hydroxymethyl-7,8-dihydropterin diphosphate + 4-Aminobenzoate <=> Diphosphate + Dihydropteroate (R03067, EC 2.5.1.15). Catalysed by dihydropteroate synthase: folP1, folP2.
11) Dihydropteroate => Dihydrofolate. ATP + Dihydropteroate + L-Glutamate <=> ADP + Orthophosphate + Dihydrofolate (R02237, EC 6.3.2.12, 6.3.2.17). Catalysed by dihydrofolate synthase / folylpolyglutamate synthase: fgs (CPPEL_02680).
12) Dihydrofolate <=> Tetrahydrofolate. Tetrahydrofolate + NAD+ <=> Dihydrofolate + NADH + H+ (R00936, EC 1.5.1.3). Catalysed by dihydrofolate reductase: folA (CPPEL_07990). Alternatively: Tetrahydrofolate + NADP+ <=> Dihydrofolate + NADPH + H+ (R00939, EC 1.5.1.3). Catalysed by dihydrofolate reductase: folA.

Further reactions:
  GTP => 2,5-Diamino-6-(5-phospho-D-ribosylamino)pyrimidin-4(3H)-one. GTP + 4 H2O <=> Formate + 2,5-Diamino-6-(5-phospho-D-ribosylamino)pyrimidin-4(3H)-one + 2 Orthophosphate (R00425, EC 3.5.4.25). Catalysed by 3,4-dihydroxy 2-butanone 4-phosphate synthase / GTP cyclohydrolase II: ribBA (CPPEL_05420).
  GTP => (8S)-3',8-Cyclo-7,8-dihydroguanosine 5'-triphosphate. GTP + S-Adenosyl-L-methionine + Reduced acceptor <=> (8S)-3',8-Cyclo-7,8-dihydroguanosine 5'-triphosphate + 5'-Deoxyadenosine + L-Methionine + Acceptor (R09394, EC 4.1.99.22). Catalysed by GTP 3',8-cyclase: moaA (CPPEL_06850).
  (8S)-3',8-Cyclo-7,8-dihydroguanosine 5'-triphosphate => Precursor Z. (8S)-3',8-Cyclo-7,8-dihydroguanosine 5'-triphosphate + H2O <=> Precursor Z + Diphosphate (R11372, EC 4.6.1.17). Catalysed by cyclic pyranopterin monophosphate synthase: moaC2 (CPPEL_06860).
  Adenylated molybdopterin => Molybdoenzyme molybdenum cofactor. Adenylated molybdopterin + Molybdate <=> Molybdoenzyme molybdenum cofactor + AMP + H2O (R09735, EC 2.10.1.1). Catalysed by molybdopterin molybdotransferase: moeA1 (CPPEL_06855), moeA2 (CPPEL_07790).
  7,8-Dihydroneopterin => 7,8-Dihydroxanthopterin. 7,8-Dihydroneopterin + Oxygen <=> 7,8-Dihydroxanthopterin + Formate + Glycolaldehyde (R11037, EC 1.13.11.81). Catalysed by 7,8-dihydroneopterin aldolase/epimerase/oxygenase: folB.
  7,8-Dihydroneopterin <=> 7,8-Dihydromonapterin (R11073, EC 5.1.99.8). Catalysed by 7,8-dihydroneopterin aldolase/epimerase/oxygenase: folB.
  Dihydrofolate <=> Folate. Dihydrofolate + NAD+ <=> Folate + NADH + H+ (R02235, EC 1.5.1.3). Catalysed by dihydrofolate reductase: folA.
  Folate => Tetrahydrofolate. Tetrahydrofolate + 2 NAD+ <=> Folate + 2 NADH + 2 H+ (R00937, EC 1.5.1.3). Catalysed by dihydrofolate reductase: folA.
  Tetrahydrofolate <=> THF-L-glutamate. ATP + Tetrahydrofolate + L-Glutamate <=> ADP + Orthophosphate + THF-L-glutamate (R00942, EC 6.3.2.17). Catalysed by dihydrofolate synthase / folylpolyglutamate synthase: fgs.
  Folate => Tetrahydrofolate. Tetrahydrofolate + 2 NADP+ <=> Folate + 2 NADPH + 2 H+ (R00940, EC 1.5.1.3). Catalysed by dihydrofolate reductase: folA.
  Dihydrofolate <=> Folate. Dihydrofolate + NADP+ <=> Folate + NADPH + H+ (R02236, EC 1.5.1.3). Catalysed by dihydrofolate reductase: folA.
  7,8-Dihydrobiopterin => Tetrahydrobiopterin. Tetrahydrobiopterin + NADP+ <=> 7,8-Dihydrobiopterin + NADPH + H+ (R11765, EC 1.5.1.3). Catalysed by dihydrofolate reductase: folA.
  Molybdoenzyme molybdenum cofactor => Guanylyl molybdenum cofactor. Molybdoenzyme molybdenum cofactor + GTP <=> Guanylyl molybdenum cofactor + Diphosphate (R11581, EC 2.7.7.77). Catalysed by molybdenum cofactor guanylyltransferase: CPPEL_06865.
  Chorismate => 4-Amino-4-deoxychorismate. Chorismate + L-Glutamine <=> 4-Amino-4-deoxychorismate + L-Glutamate (R01716, EC 2.6.1.85). Catalysed by para-aminobenzoate synthetase: pabB (CPPEL_10695).
  4-Amino-4-deoxychorismate => 4-Aminobenzoate. 4-Amino-4-deoxychorismate <=> 4-Aminobenzoate + Pyruvate (R05553, EC 4.1.3.38). Catalysed by 4-amino-4-deoxychorismate lyase: dat (CPPEL_02030).
  THF-polyglutamate <=> THF-polyglutamate. ATP + THF-polyglutamate(n) + L-Glutamate <=> ADP + Orthophosphate + THF-polyglutamate(n+1) (R04241, EC 6.3.2.17). Catalysed by dihydrofolate synthase / folylpolyglutamate synthase: fgs.

Compounds on the reference map, across all species:
GTP; Tetrahydrofolate; 5-Phospho-alpha-D-ribose 1-diphosphate; 4-Hydroxybenzoate; Chorismate; Glycolaldehyde; Dihydrobiopterin; Tetrahydrobiopterin; Dihydrofolate; Folate; 4-Aminobenzoate; Sepiapterin; Dihydropteroate; 5,6,7,8-Tetrahydromethanopterin; 6-(Hydroxymethyl)-7,8-dihydropterin; 2,5-Diamino-6-(5-phospho-D-ribosylamino)pyrimidin-4(3H)-one; Pyrimidodiazepine; 7,8-Dihydrobiopterin; THF-polyglutamate; 6-Pyruvoyltetrahydropterin; 6-Lactoyl-5,6,7,8-tetrahydropterin; 6-Hydroxymethyl-7,8-dihydropterin diphosphate; 7,8-Dihydroneopterin; 7,8-Dihydroneopterin 3'-triphosphate; Formamidopyrimidine nucleoside triphosphate; 2,5-Diaminopyrimidine nucleoside triphosphate; Molybdopterin; Dihydroneopterin phosphate; Neopterin; 7,8-Dihydromethanopterin; 2,5-Diamino-6-(5'-triphosphoryl-3',4'-trihydroxy-2'-oxopentyl)-amino-4-oxopyrimidine; Biopterin; THF-L-glutamate; 4-Amino-4-deoxychorismate; 4a-Hydroxytetrahydrobiopterin; 7-Cyano-7-carbaguanine; 7-Aminomethyl-7-carbaguanine; Molybdoenzyme molybdenum cofactor; Precursor Z; Tetrahydrosarcinapterin; Adenylated molybdopterin; Guanylyl molybdenum cofactor; 6-Carboxy-5,6,7,8-tetrahydropterin; 7-Carboxy-7-carbaguanine; L-threo-Tetrahydrobiopterin; 4-(beta-D-Ribofuranosyl)aniline 5'-phosphate; N-[(7,8-Dihydropterin-6-yl)methyl]-4-(beta-D-ribofuranosyl)aniline 5'-phosphate; 7,8-Dihydroneopterin 2'-phosphate; 7,8-Dihydroneopterin 2',3'-cyclic phosphate; 5,6,7,8-Tetrahydromonapterin; 7,8-Dihydromonapterin; 7,8-Dihydroxanthopterin; 7,8-Dihydromonapterin 3'-triphosphate; 4-(beta-D-Ribofuranosyl)phenol 5'-phosphate; (8S)-3',8-Cyclo-7,8-dihydroguanosine 5'-triphosphate; Cytidylyl molybdenum cofactor; Thio-molybdenum cofactor; 6-(1'-Hydroxy-2'-oxopropyl)-tetrahydropterin

Modules complete in this genome:
  Tetrahydrofolate biosynthesis, GTP => THF (M00126)

Related pathways:
  Purine metabolism; Benzoate degradation; Phenylalanine, tyrosine and tryptophan biosynthesis; One carbon pool by folate; Methane metabolism
